Solute transport > primary active transport > V-type ATPase complex > peripheral V1 subcomplex > subunit G
Digitaria exilis, MapMan bin assignment (PLAZA 5.0)

Identifier: 24.1.1.2.7
Parent bin: Solute transport > primary active transport > V-type ATPase complex > peripheral V1 subcomplex

Genes assigned to this bin (4):
- Dexi7B01G0018520
- Dexi2B01G0006420
- Dexi7A01G0017870
- Dexi2A01G0006930
